Threonine biosynthesis in Caldivirga maquilingensis IC-167

Genome GCF_000018305.1 (Crenarchaeota); 2 of 3 orthologous groups present.

- ThrB, Homoserine kinase (COG0083; EC 2.7.1.39): CMAQ_RS01340 (WP_012185329.1, 308 aa)
- ThrC, Threonine synthase (COG0498; EC 4.2.3.1): CMAQ_RS01825 (WP_012185424.1, 375 aa), CMAQ_RS05495 (WP_012186122.1, 357 aa), CMAQ_RS09105 (WP_012186813.1, 391 aa)
Not found in this genome: SrkA (COG2334)
